Organism: Nocardioides guangzhouensis. Proteins placed by automatic annotation (unreviewed entries).

Member: molybdopterin molybdotransferase (EC 2.10.1.1). Genes: EKO23_13845 (A0A4Q4ZAY0)
  adenylyl-molybdopterin + molybdate = Mo-molybdopterin + AMP + H(+) [RHEA:35047]
Member: GTP 3',8-cyclase (EC 4.1.99.22). Genes: moaA (EKO23_05580, A0A4V1XZP9)
  GTP + AH2 + S-adenosyl-L-methionine = (8S)-3',8-cyclo-7,8-dihydroguanosine 5'-triphosphate + 5'-deoxyadenosine + L-methionine + A + H(+) [RHEA:49576]
Member: cyclic pyranopterin monophosphate synthase (EC 4.6.1.17). Genes: moaC (EKO23_13850, A0A4Q4ZD08)
  (8S)-3',8-cyclo-7,8-dihydroguanosine 5'-triphosphate = cyclic pyranopterin phosphate + diphosphate [RHEA:49580]
Other members. Genes: EKO23_13855 (A0A4Q4ZBW6)

Pathway: molybdopterin biosynthesis (cofactor biosynthesis) in Nocardioides guangzhouensis.
